A KEGG organism pathway
Organism: Psychrobacter raelei (Prokaryotes > Bacteria > other Gammaproteobacteria > Psychrobacter)
Projected from a reference pathway through KEGG orthologs, so not all of it need apply to this organism.
Only part of this genome's gene assignments is listed here.

Reactions:
  Succinate + Quinone => Fumarate + Hydroquinone. Quinone + Succinate <=> Hydroquinone + Fumarate (R02164, EC 1.3.5.1). Catalysed by succinate dehydrogenase flavoprotein subunit: sdhA (MN210_01790); succinate dehydrogenase iron-sulfur subunit: MN210_01795; succinate dehydrogenase cytochrome b subunit: sdhC (MN210_01780); succinate dehydrogenase membrane anchor subunit: sdhD (MN210_01785).
  Ubiquinone + NADH + H+ => Ubiquinol + NAD+. Ubiquinone + NADH + H+ + 4 H+ <=> Ubiquinol + NAD+ + 4 H+ (R11945, EC 7.1.1.2). Catalysed by NADH-quinone oxidoreductase subunit A: ndhC (MN210_11520); NADH-quinone oxidoreductase subunit E: nuoE (MN210_11495); NADH-quinone oxidoreductase subunit F: nuoF (MN210_11490); NADH-quinone oxidoreductase subunit G: nuoG (MN210_11485); NADH-quinone oxidoreductase subunit H: nuoH (MN210_11480); NADH-quinone oxidoreductase subunit I: nuoI (MN210_11475); NADH-quinone oxidoreductase subunit J: nuoJ (MN210_11470); NADH-quinone oxidoreductase subunit K: nuoK (MN210_11465); NADH-quinone oxidoreductase subunit L: nuoL (MN210_11460); NADH-quinone oxidoreductase subunit M: nuoM (MN210_11455).

Other genes on the map:
  ccoN (MN210_11780): cytochrome-c oxidase, cbb3-type subunit I [K00404; EC 7.1.1.9]
  ccoO (MN210_11785): cytochrome-c oxidase, cbb3-type subunit II [K00405]
  ccoP (MN210_11795): cytochrome-c oxidase, cbb3-type subunit III [K00406]
  MN210_11790: cytochrome c oxidase cbb3-type subunit IV [K00407]
  petA (MN210_05480): ubiquinol-cytochrome c reductase iron-sulfur subunit [K00411; EC 7.1.1.8]
  MN210_05475: ubiquinol-cytochrome c reductase cytochrome b subunit [K00412]
  MN210_05470: ubiquinol-cytochrome c reductase cytochrome c1 subunit [K00413]
  cydX (MN210_02185): cytochrome bd-I oxidase subunit CydX [K00424; EC 7.1.1.7]
  MN210_02175: cytochrome bd ubiquinol oxidase subunit I [K00425; EC 7.1.1.7]
  cydB (MN210_02180): cytochrome d ubiquinol oxidase subunit II [K00426; EC 7.1.1.7]
  ppk1 (MN210_11400): polyphosphate kinase [K00937; EC 2.7.4.1]
  atpB (MN210_01205): F-type H+-transporting ATPase subunit a [K02108]
  atpE (MN210_01210): F-type H+-transporting ATPase subunit c [K02110]
  atpA (MN210_01225): F-type H+/Na+-transporting ATPase subunit alpha [K02111; EC 7.1.2.2, 7.2.2.1]
  atpD (MN210_01235): F-type H+/Na+-transporting ATPase subunit beta [K02112; EC 7.1.2.2, 7.2.2.1]
  atpG (MN210_01230): F-type H+-transporting ATPase subunit gamma [K02115]
  MN210_03175: cytochrome c [K08738]
  ppk2 (MN210_02150): polyphosphate kinase [K22468; EC 2.7.4.34]

This pathway is Oxidative phosphorylation - Psychrobacter raelei.
KEGG pathway prae00190
Class: Metabolism > Energy metabolism

Modules complete in this genome:
  Cytochrome c oxidase, cbb3-type (M00156)
  Cytochrome bd ubiquinol oxidase (M00153)
  NADH:quinone oxidoreductase, prokaryotes (M00144)
  Succinate dehydrogenase, prokaryotes (M00149)
  Cytochrome bc1 complex respiratory unit (M00151)
  F-type ATPase, prokaryotes and chloroplasts (M00157)
